Organism: Methylobacterium nonmethylotrophicum. Proteins placed by automatic annotation (unreviewed entries).

Other members. Genes: EU555_33645 (A0A4Z0NEM5), EU555_32385 (A0A4Z0NFP8), EU555_26575 (A0A4Z0NJL8)

Pathway: alginate biosynthesis (glycan biosynthesis) in Methylobacterium nonmethylotrophicum.
